DUMP biosynthesis in Vannielia litorea

Class: Pyrimidine metabolism. Proteins placed by automatic annotation (unreviewed entries).

Sub-pathway: dUMP from dCTP (dUTP route)
Step 2 of 2: dUTP diphosphatase (EC 3.6.1.23). Genes: dut (SAMN05444002_3726, A0A1N6ID90)
  dUTP + H2O = dUMP + diphosphate + H(+) [RHEA:10248]
